AGORA2 Anaerostipes caccae ERR2221104: Butanoate metabolism
Organism: Anaerostipes caccae ERR2221104
13 reactions and 14 genes.

reaction | equation | compartment | EC | gene rule | PMID
4HBNOX: 4-Hydroxybutanoate:NAD+ oxidoreductase | 4-Hydroxybutanoate + NAD+ ⇌ H+ + NADH + Succinic semialdehyde | cytosol | 1.1.1.61 | ERR2221104.contigs.RAST.CDS.800 | -
SSALxr: succinate-semialdehyde dehydrogenase (NAD), reversible | H2O + NAD+ + Succinic semialdehyde ⇌ 2 H+ + NADH + Succinate | cytosol | 1.2.1.16, 1.2.1.24 | - | -
SSALyr: succinate-semialdehyde dehydrogenase (NADP), reversible | H2O + NADP+ + Succinic semialdehyde ⇌ 2 H+ + NADPH + Succinate | cytosol | 1.2.1.16 | - | -
PHPB2i: acetoacetyl-CoA reductase reversible | Acetoacetyl-CoA + H+ + NADPH → (S)-3-hydroxybutanoyl-CoA(4-) + NADP+ | cytosol | - | ERR2221104.contigs.RAST.CDS.169 | -
3HBCOAE: (S)-3-Hydroxybutanoyl-coa[c] 3-epimerase | (S)-3-hydroxybutanoyl-CoA(4-) ⇌ (R)-3-hydroxybutanoyl-CoA(4-) | cytosol | 5.1.2.3 | - | -
3BTCOAI: Vinylacetyl-CoA delta3-delta2-isomerase | 3-Butenoyl-CoA ⇌ crotonoyl-CoA(4-) | cytosol | 5.3.3.3 | ERR2221104.contigs.RAST.CDS.290 | -
ACOAD1i: acyl-CoA dehydrogenase (butanoyl-CoA) | crotonoyl-CoA(4-) + H+ + NADH → Butanoyl-CoA + NAD+ | cytosol | - | ERR2221104.contigs.RAST.CDS.3007 or ERR2221104.contigs.RAST.CDS.2427 or ERR2221104.contigs.RAST.CDS.3072 or ERR2221104.contigs.RAST.CDS.168 or ERR2221104.contigs.RAST.CDS.1805 or ERR2221104.contigs.RAST.CDS.3119 or ERR2221104.contigs.RAST.CDS.1808 | -
BTCOAACCOAT: Butyryl-CoA:acetate CoA-transferase | Acetate + Butanoyl-CoA → Acetyl-CoA + Butyrate | cytosol | 2.8.3.8 | - | -
ACACCTr: Acetyl-CoA:acetoacetyl-CoA transferase, reversible | Acetoacetyl-CoA + Acetate ⇌ Acetoacetate + Acetyl-CoA | cytosol | 2.8.3.8 | unknown gene and (ERR2221104.contigs.RAST.CDS.1489 or ERR2221104.contigs.RAST.CDS.1211 or ERR2221104.contigs.RAST.CDS.3009) | -
ACCOAT: acetyl-CoA: 4-hydroxybutanoate CoA transferase | 4-Hydroxybutanoate + Acetyl-CoA ⇌ 4-Hydroxybutyryl-CoA + Acetate | cytosol | 2.8.3.- | ERR2221104.contigs.RAST.CDS.799 | -
3HBCD: 3-hydroxybutyryl-CoA dehydratase | 4-Hydroxybutyryl-CoA ⇌ 3-Butenoyl-CoA + H2O | cytosol | 4.2.1.55 | ERR2221104.contigs.RAST.CDS.290 | -
BTCOADH: Conversion of crotonoyl-CoA to butyryl-CoA by Bcd-Etf complex | crotonoyl-CoA(4-) + Oxidized ferredoxin + 2 H+ + 2 NADH ⇌ Butanoyl-CoA + Reduced ferredoxin + 2 NAD+ | cytosol | - | - | -
FDNADOX_H: Ferredoxin:NAD oxidoreductase, generating a proton motive force | Reduced ferredoxin [cytosol] + NAD+ [cytosol] ⇌ Oxidized ferredoxin [cytosol] + H+ [extracellular space] + NADH [cytosol] | several | 1.18.1.3 | - | -

Genes: ERR2221104.contigs.RAST.CDS.290, ERR2221104.contigs.RAST.CDS.800, ERR2221104.contigs.RAST.CDS.1489, ERR2221104.contigs.RAST.CDS.1211, ERR2221104.contigs.RAST.CDS.3009, ERR2221104.contigs.RAST.CDS.799, ERR2221104.contigs.RAST.CDS.3007, ERR2221104.contigs.RAST.CDS.2427, ERR2221104.contigs.RAST.CDS.3072, ERR2221104.contigs.RAST.CDS.168, ERR2221104.contigs.RAST.CDS.1805, ERR2221104.contigs.RAST.CDS.3119, ERR2221104.contigs.RAST.CDS.1808, ERR2221104.contigs.RAST.CDS.169